Organism: Ananas comosus
Source: MapMan bin assignment (PLAZA 5.0)

Genes assigned to this bin (8):
LOC109722589 LOC109715037 Aco026888 LOC109710195 Aco006205 LOC109717303 Aco004816 LOC109717304

MapMan bin: Photosynthesis > photophosphorylation > photosystem II > LHC-II complex > component LHCb1/2/3
Identifier: 1.1.1.1.1
Parent bin: Photosynthesis > photophosphorylation > photosystem II > LHC-II complex
